Pantothenate/CoA biosynthesis in Saccharibacillus brassicae ATSA2

Genome GCF_006542275.1 (Bacilli); 9 of 13 orthologous groups present.

- PanB, Ketopantoate hydroxymethyltransferase (COG0413; EC 2.1.2.11): FFV09_RS00600 (WP_141445873.1, 309 aa)
  (6R)-5,10-methylene-5,6,7,8-tetrahydrofolate + 3-methyl-2-oxobutanoate + H2O = 2-dehydropantoate + (6S)-5,6,7,8-tetrahydrofolate
- PanE, Ketopantoate reductase (COG1893; EC 1.1.1.169): FFV09_RS02860 (WP_141446283.1, 326 aa), FFV09_RS22415 (WP_141449912.1, 329 aa)
  (R)-pantoate + NADP(+) = 2-dehydropantoate + NADPH + H(+)
- PanD, Aspartate 1-decarboxylase (COG0853; EC 4.1.1.11): FFV09_RS00590 (WP_141445871.1, 127 aa)
  L-aspartate + H(+) = beta-alanine + CO2
- PanC, Pantothenate synthetase (pantoate--beta-alanine ligase, AMP-forming) (COG0414; EC 6.3.2.1): FFV09_RS00595 (WP_141445872.1, 304 aa)
  (R)-pantoate + beta-alanine + ATP = (R)-pantothenate + AMP + diphosphate + H(+)
- CoaA, Pantothenate kinase (COG1072; EC 2.7.1.33): FFV09_RS22720 (WP_141449967.1, 307 aa)
  (R)-pantothenate + ATP = (R)-4'-phosphopantothenate + ADP + H(+)
- PanK, Pantothenate kinase (COG5146; EC 2.7.1.33): FFV09_RS11440 (WP_141447943.1, 327 aa)
  (R)-pantothenate + ATP = (R)-4'-phosphopantothenate + ADP + H(+)
- CoaBC, Phosphopantothenoylcysteine synthetase (COG0452; EC 4.1.1.36;EC 6.3.2.5): FFV09_RS24045 (WP_246098451.1, 485 aa)
  N-[(R)-4-phosphopantothenoyl]-L-cysteine + H(+) = (R)-4'-phosphopantetheine + CO2; (R)-4'-phosphopantothenate + L-cysteine + CTP = N-[(R)-4-phosphopantothenoyl]-L-cysteine + CMP + diphosphate + H(+)
- CoaD, Phosphopantetheine adenylyltransferase (COG0669; EC 2.7.7.3): FFV09_RS19335 (WP_141450545.1, 167 aa)
  (R)-4'-phosphopantetheine + ATP + H(+) = 3'-dephospho-CoA + diphosphate
- CoaE, Dephospho-CoA kinase (COG0237; EC 2.7.1.24): FFV09_RS18075 (WP_141449125.1, 198 aa)
  3'-dephospho-CoA + ATP = ADP + CoA + H(+)
Not found in this genome: GadA (COG0076), aPPS (COG1701), PoK (COG1829), CAB4 (COG1019)
